One subsystem of AGORA2 Prevotella amnii DNF00307, a genome-scale metabolic model of Prevotella amnii DNF00307, version 2.01: 18 reactions and 13 genes.
Reactions are grouped by the subsystem they have in other AGORA2 strains.

1. glucosamine-1-phosphate N-acetyltransferase, EC 2.3.1.157
   Acetyl-CoA + D-Glucosamine 1-phosphate => N-Acetyl-D-glucosamine 1-phosphate + Coenzyme A + proton  (cytoplasm)

2. glutamine synthetase (uaaAgld), EC 6.3.1.2
   ATP + Ammonium + Undecaprenyl-diphospho-N-acetylmuramoyl-(N-acetylglucosamine)-L-alanyl-D-glutamyl-L-lysyl-D-alanyl-D-alanine => ADP + proton + hydrogenphosphate + Undecaprenyl-diphospho-N-acetylmuramoyl-(N-acetylglucosamine)-L-alanyl-D-glutaminyl-L-lysyl-D-alanyl-D-alanine  (cytoplasm)
   Genes: HMPREF1860_RS02785

3. phosphoglucosamine mutase, EC 5.4.2.10
   D-Glucosamine 1-phosphate <=> D-Glucosamine 6-phosphate  (cytoplasm)
   Genes: HMPREF1860_RS03645

4. DTDP-4-Dehydrorhamnose 3, 5-Epimerase, EC 5.1.3.13
   dTDP-4-dehydro-6-deoxy-alpha-D-glucose(2-) => dTDP-4-dehydro-6-deoxy-L-mannose(2-)  (cytoplasm)
   Genes: HMPREF1860_RS05415

5. UDP-N-acetylenolpyruvoylglucosamine reductase, EC 1.1.1.158
   proton + Nicotinamide adenine dinucleotide phosphate - reduced + UDP-N-acetyl-3-O-(1-carboxyvinyl)-D-glucosamine => Nicotinamide adenine dinucleotide phosphate + UDP-N-acetylmuramate  (cytoplasm)
   Genes: HMPREF1860_RS03385

6. UDP-N-acetylmuramoyl-L-alanine synthetase, EC 6.3.2.8
   L-alanine + ATP + UDP-N-acetylmuramate => ADP + proton + hydrogenphosphate + UDP-N-acetylmuramoyl-L-alanine  (cytoplasm)
   Genes: HMPREF1860_RS06225

7. UDP-N-acetylmuramoyl-L-alanyl-D-glutamate synthetase, EC 6.3.2.9
   ATP + D-Glutamate + UDP-N-acetylmuramoyl-L-alanine => ADP + proton + hydrogenphosphate + UDP-N-acetylmuramoyl-L-alanyl-D-glutamate  (cytoplasm)
   Genes: HMPREF1860_RS06210

8. UDP-N-acetylmuramoyl-L-alanyl-D-glutamyl-meso-2,6-diaminopimelate synthetase, EC 6.3.2.13
   meso-2,6-Diaminoheptanedioate + ATP + UDP-N-acetylmuramoyl-L-alanyl-D-glutamate => ADP + proton + hydrogenphosphate + UDP-N-acetylmuramoyl-L-alanyl-D-gamma-glutamyl-meso-2,6-diaminopimelate  (cytoplasm)
   Genes: HMPREF1860_RS06200

9. UDP-N-acetylmuramoyl-L-alanyl-D-glutamyl-meso-2,6-diaminopimeloyl-D-alanyl-D-alanine synthetase, EC 6.3.2.15
   D-Alanyl-D-alanine + ATP + UDP-N-acetylmuramoyl-L-alanyl-D-gamma-glutamyl-meso-2,6-diaminopimelate => ADP + proton + hydrogenphosphate + UDP-N-acetylmuramoyl-L-alanyl-D-glutamyl-meso-2,6-diaminopimeloyl-D-alanyl-D-alanine  (cytoplasm)

10. phospho-N-acetylmuramoyl-pentapeptide-transferase (meso-2,6-diaminopimelate), EC 2.7.8.13
   Undecaprenyl phosphate + UDP-N-acetylmuramoyl-L-alanyl-D-glutamyl-meso-2,6-diaminopimeloyl-D-alanyl-D-alanine => Undecaprenyl-diphospho-N-acetylmuramoyl-L-alanyl-D-glutamyl-meso-2,6-diaminopimeloyl-D-alanyl-D-alanine + UMP  (cytoplasm)
   Genes: HMPREF1860_RS06205

11. UDP-N-acetylglucosamine-N-acetylmuramyl-(pentapeptide)pyrophosphoryl-undecaprenol N-acetylglucosamine transferase, EC 2.4.1.227
   UDP-N-acetyl-alpha-D-glucosamine(2-) + Undecaprenyl-diphospho-N-acetylmuramoyl-L-alanyl-D-glutamyl-meso-2,6-diaminopimeloyl-D-alanyl-D-alanine => proton + Undecaprenyl-diphospho-N-acetylmuramoyl-(N-acetylglucosamine)-L-ala-D-glu-meso-2,6-diaminopimeloyl-D-ala-D-ala + UDP  (cytoplasm)
   Genes: HMPREF1860_RS06220

12. glutamine synthetase (uaagmda), EC 6.3.1.2
   ATP + Ammonium + Undecaprenyl-diphospho-N-acetylmuramoyl-(N-acetylglucosamine)-L-ala-D-glu-meso-2,6-diaminopimeloyl-D-ala-D-ala => ADP + proton + hydrogenphosphate + Undecaprenyl-diphospho-N-acetylmuramoyl-(N-acetylglucosamine)-L-alanyl-D-glutaminyl-meso-2,6-diaminopimeloyl-D-alanyl-D-alanine  (cytoplasm)
   Genes: HMPREF1860_RS02785

13. Peptidoglycan subunit synthesis
   Peptidoglycan polymer (n-1 subunits) + proton + Undecaprenyl-diphospho-N-acetylmuramoyl-(N-acetylglucosamine)-L-ala-D-glu-meso-2,6-diaminopimeloyl-D-ala-D-ala => Peptidoglycan polymer (n subunits) + Carbon dioxide + Undecaprenyl diphosphate  (cytoplasm)
   Genes: HMPREF1860_RS00185

14. undecaprenyl-diphosphatase, EC 3.6.1.27
   Water + Undecaprenyl diphosphate => proton + hydrogenphosphate + Undecaprenyl phosphate  (cytoplasm)
   Genes: HMPREF1860_RS02125

15. phospho-N-acetylmuramoyl-pentapeptide-transferase (gamma-glutamate), EC 2.7.8.13
   UDP-N-acetylmuramoyl-L-alanyl-gamma-D-glutamyl-L-lysyl-D-alanyl-D-alanine + Undecaprenyl phosphate => Undecaprenyl-diphospho-N-acetylmuramoyl-L-alanyl-gamma-D-glutamyl-L-lysyl-D-alanyl-D-alanine + UMP  (cytoplasm)
   Genes: HMPREF1860_RS06205

16. UDP-N-acetylglucosamine-N-acetylmuramyl-(pentapeptide)pyrophosphoryl-undecaprenol N-acetylglucosamine transferase, EC 2.4.1.227
   Undecaprenyl-diphospho-N-acetylmuramoyl-L-alanyl-gamma-D-glutamyl-L-lysyl-D-alanyl-D-alanine + UDP-N-acetyl-alpha-D-glucosamine(2-) => proton + Undecaprenyl-diphospho-N-acetylmuramoyl-(N-acetylglucosamine)-L-alanyl-gamma-D-glutamyl-L-lysyl-D-alanyl-D-alanine + UDP  (cytoplasm)
   Genes: HMPREF1860_RS06220

17. glutamine synthetase (uaaGgla), EC 6.3.1.2
   ATP + Ammonium + Undecaprenyl-diphospho-N-acetylmuramoyl-(N-acetylglucosamine)-L-alanyl-gamma-D-glutamyl-L-lysyl-D-alanyl-D-alanine => ADP + proton + hydrogenphosphate + Undecaprenyl-diphospho-N-acetylmuramoyl-(N-acetylglucosamine)-L-alanyl-D-isoglutaminyl-L-lysyl-D-alanyl-D-alanine  (cytoplasm)
   Genes: HMPREF1860_RS02785

18. Undecaprenyl diphosphate synthase, EC 2.5.1.31
   Farnesyl diphosphate + 8 Isopentenyl diphosphate => 8 Diphosphate + Undecaprenyl diphosphate  (cytoplasm)
   Genes: HMPREF1860_RS03795 or HMPREF1860_RS00420

Subsystem: Cell wall biosynthesis